Cofactor and Prosthetic Group Biosynthesis in Endozoicomonas atrinae WP70
Subsystem of EMBL GEMs Endozoicomonas atrinae WP70, a genome-scale metabolic model of Endozoicomonas atrinae WP70. It holds 140 reactions and 143 genes.
The model file names no subsystems; reactions are grouped by the subsystem or pathway that their identifiers have in BiGG, VMH, KEGG or MetaCyc, so a group may be only a fragment of its pathway.

- 4-amino-4-deoxychorismate → 4-Aminobenzoate + H+ + Pyruvate in the cytosol. 4-aminobenzoate synthase (EC 4.1.3.38), encoded by WP_066016804.1 or WP_066016805.1.
- 4-Aminobenzoate + 6-hydroxymethyl-dihydropterin pyrophosphate → Dihydropteroate + Diphosphate in the cytosol. Dihydropteroate synthase (EC 2.5.1.15), encoded by WP_066017430.1.
- ATP + Dihydropteroate + L-Glutamate → ADP + 7,8-Dihydrofolate + H+ + Phosphate in the cytosol. Dihydrofolate synthase (EC 6.3.2.17), encoded by WP_066014225.1.
- 7,8-Dihydrofolate + H+ + Nicotinamide adenine dinucleotide phosphate - reduced ⇌ Nicotinamide adenine dinucleotide phosphate + 5,6,7,8-Tetrahydrofolate in the cytosol. Dihydrofolate reductase (EC 1.5.1.3), encoded by WP_066017308.1 or WP_066017557.1.
- Glyceraldehyde 3-phosphate + H+ + Pyruvate → CO2 + 1-deoxy-D-xylulose 5-phosphate in the cytosol. 1-deoxy-D-xylulose 5-phosphate synthase (EC 2.2.1.7), encoded by WP_066016006.1.
- 1-deoxy-D-xylulose 5-phosphate + H+ + Nicotinamide adenine dinucleotide phosphate - reduced → 2-C-methyl-D-erythritol 4-phosphate + Nicotinamide adenine dinucleotide phosphate in the cytosol. 1-deoxy-D-xylulose reductoisomerase (EC 1.1.1.267), encoded by WP_066015032.1.
- 2-C-methyl-D-erythritol 4-phosphate + CTP + H+ → 4-(cytidine 5'-diphospho)-2-C-methyl-D-erythritol + Diphosphate in the cytosol. 2-C-methyl-D-erythritol 4-phosphate cytidylyltransferase (EC 2.7.7.60), encoded by WP_066016282.1.
- 4-(cytidine 5'-diphospho)-2-C-methyl-D-erythritol + ATP → 2-phospho-4-(cytidine 5'-diphospho)-2-C-methyl-D-erythritol + ADP + H+ in the cytosol. 4-(cytidine 5'-diphospho)-2-C-methyl-D-erythritol kinase (EC 2.7.1.148), encoded by WP_066013075.1.
- 2-phospho-4-(cytidine 5'-diphospho)-2-C-methyl-D-erythritol → 2-C-methyl-D-erythritol 2,4-cyclodiphosphate + CMP in the cytosol. 2-C-methyl-D-erythritol 2,4-cyclodiphosphate synthase (EC 4.6.1.12), encoded by WP_066016281.1.
- 2-C-methyl-D-erythritol 2,4-cyclodiphosphate + Nicotinamide adenine dinucleotide - reduced → 1-hydroxy-2-methyl-2-(E)-butenyl 4-diphosphate + H2O + Nicotinamide adenine dinucleotide in the cytosol. 2C-methyl-D-erythritol 2,4 cyclodiphosphate dehydratase, encoded by WP_066013930.1 or WP_066015348.1.
- H+ + 1-hydroxy-2-methyl-2-(E)-butenyl 4-diphosphate + Nicotinamide adenine dinucleotide - reduced → Dimethylallyl diphosphate + H2O + Nicotinamide adenine dinucleotide in the cytosol. 1-hydroxy-2-methyl-2-(E)-butenyl 4-diphosphate reductase (dmpp) (EC 1.17.1.2), encoded by WP_066013179.1.
- Dimethylallyl diphosphate + Isopentenyl diphosphate → Geranyl diphosphate + Diphosphate in the cytosol. Dimethylallyltranstransferase (EC 2.5.1.1), encoded by WP_066016007.1.
- Geranyl diphosphate + Isopentenyl diphosphate → Farnesyl diphosphate + Diphosphate in the cytosol. Geranyltranstransferase (EC 2.5.1.10), encoded by WP_066016007.1.
- Farnesyl diphosphate + H2O + Protoheme → Heme O + Diphosphate in the cytosol. Heme O synthase (EC 2.5.1.-), encoded by WP_066013543.1.
- Farnesyl diphosphate + 5 Isopentenyl diphosphate → All-trans-Octaprenyl diphosphate + 5 Diphosphate in the cytosol. Octaprenyl pyrophosphate synthase (EC 2.5.1.90), encoded by WP_066014160.1.
- 1,4-Dihydroxy-2-naphthoate + H+ + All-trans-Octaprenyl diphosphate → 2-Demethylmenaquinol 8 + CO2 + Diphosphate in the cytosol. 1,4-dihydroxy-2-naphthoate octaprenyltransferase (EC 2.5.1.74), encoded by WP_083232386.1.
- 2-Demethylmenaquinol 8 + S-Adenosyl-L-methionine → S-Adenosyl-L-homocysteine + H+ + Menaquinol 8 in the cytosol. S-adenosylmethione:2-demthylmenaquinole methyltransferase (menaquinone 8) (EC 2.1.1.163), encoded by WP_066014131.1.
- 4-Hydroxybenzoate + All-trans-Octaprenyl diphosphate → 3-Octaprenyl-4-hydroxybenzoate + Diphosphate in the cytosol. Hydroxybenzoate octaprenyltransferase (EC 2.5.1.39), encoded by WP_083232561.1.
- 3-Octaprenyl-4-hydroxybenzoate + H+ → 2-Octaprenylphenol + CO2 in the cytosol. Octaprenyl-hydroxybenzoate decarboxylase (EC 4.1.1.98), encoded by WP_066016925.1.
- 2-Octaprenylphenol + 0.5 O2 → 2-Octaprenyl-6-hydroxyphenol in the cytosol. 2-Octaprenylphenol hydroxylase, encoded by WP_066014133.1.
- Farnesyl diphosphate + 8 Isopentenyl diphosphate → 8 Diphosphate + Undecaprenyl diphosphate in the cytosol. Undecaprenyl diphosphate synthase (EC 2.5.1, 2.5.1.31, 2.5.1.), encoded by WP_066015034.1.
- Isopentenyl diphosphate ⇌ Dimethylallyl diphosphate in the cytosol. Isopentenyl-diphosphate D-isomerase (EC 5.3.3.2), encoded by WP_066017188.1.
- H+ + 1-hydroxy-2-methyl-2-(E)-butenyl 4-diphosphate + Nicotinamide adenine dinucleotide - reduced → H2O + Isopentenyl diphosphate + Nicotinamide adenine dinucleotide in the cytosol. 1-hydroxy-2-methyl-2-(E)-butenyl 4-diphosphate reductase (ipdp) (EC 1.17.1.2), encoded by WP_066013179.1 or WP_066016487.1.
- 1-deoxy-D-xylulose 5-phosphate + Nicotinamide adenine dinucleotide + O-Phospho-4-hydroxy-L-threonine → CO2 + H+ + 2 H2O + Nicotinamide adenine dinucleotide - reduced + Pyridoxine 5'-phosphate + Phosphate in the cytosol. Pyridoxine 5'-phosphate synthase, encoded by WP_066014088.1 or (WP_066013217.1 and WP_066015406.1).
- O2 + Pyridoxine 5'-phosphate → Hydrogen peroxide + Pyridoxal 5'-phosphate in the cytosol. Pyridoxine 5'-phosphate oxidase (EC 1.4.3.5), encoded by WP_066014718.1 or WP_066017110.1.
- D-Alanine + Pyridoxal 5'-phosphate → Pyridoxamine 5'-phosphate + Pyruvate in the cytosol. D-alanine transaminase, encoded by WP_066016508.1.
- H2O + O2 + Pyridoxamine 5'-phosphate → Hydrogen peroxide + Ammonium + Pyridoxal 5'-phosphate in the cytosol. Pyridoxamine 5'-phosphate oxidase (EC 1.4.3.5), encoded by WP_066014718.1 or WP_066017110.1.
- L-Alanine + Pyridoxal 5'-phosphate → Pyridoxamine 5'-phosphate + Pyruvate in the cytosol. Alanine transaminase, encoded by WP_066016508.1.
- H2O + Pyridoxal 5'-phosphate → Phosphate + Pyridoxal in the cytosol. Pyridoxal 5-phosphate phosphatase (EC 3.1.3.74), encoded by WP_066013963.1 or WP_066016632.1.
- ATP + Pyridoxal → ADP + H+ + Pyridoxal 5'-phosphate in the cytosol. Pyridoxal kinase (EC 2.7.1.35), encoded by WP_066013963.1.
- H2O + Pyridoxine 5'-phosphate → Phosphate + Pyridoxine in the cytosol. Pyridoxine 5-phosphate phosphatase (EC 3.1.3.74), encoded by WP_066013963.1.
- ATP + Pyridoxine → ADP + H+ + Pyridoxine 5'-phosphate in the cytosol. Pyridoxine kinase (EC 2.7.1.35), encoded by WP_066013963.1.
- ATP + L-Cysteine + 1-deoxy-D-xylulose 5-phosphate + L-Tyrosine → 4-Methyl-5-(2-phosphoethyl)-thiazole + L-Alanine + AMP + CO2 + H+ + H2O + Diphosphate + 4-Hydroxy-benzyl alcohol in the cytosol. Thiazole phosphate synthesis, encoded by WP_066016012.1 or (WP_066014643.1 and WP_066016412.1 and WP_066017092.1 and WP_066017093.1 and WP_066017556.1) or (WP_066014643.1 and WP_066016305.1 and WP_066017091.1 and WP_066017092.1 and WP_066017093.1 and WP_066017556.1).
- 2-Methyl-4-amino-5-hydroxymethylpyrimidine diphosphate + 4-Methyl-5-(2-phosphoethyl)-thiazole + H+ → Diphosphate + Thiamin monophosphate in the cytosol. Thiamine-phosphate diphosphorylase (EC 2.5.1.3), encoded by WP_066014966.1.
- ATP + Thiamin monophosphate → ADP + Thiamine diphosphate in the cytosol. Thiamine-phosphate kinase (EC 2.7.4.16), encoded by WP_066016012.1 or WP_066017556.1.
- 2-Oxoglutarate + H+ + Thiamine diphosphate → CO2 + Succinate semialdehyde-thiamin diphosphate anion in the cytosol. 2-oxoglutarate decarboxylase (EC 4.1.1.71), encoded by WP_066015987.1.
- Isochorismate + Succinate semialdehyde-thiamin diphosphate anion → 2-Succinyl-6-hydroxy-2,4-cyclohexadiene-1-carboxylate + Pyruvate + Thiamine diphosphate in the cytosol. 2-succinyl-6-hydroxy-2,4-cyclohexadiene 1-carboxylate synthase, encoded by WP_066015987.1.
- 2-Succinyl-6-hydroxy-2,4-cyclohexadiene-1-carboxylate → H2O + O-Succinylbenzoate in the cytosol. O-succinylbenzoate-CoA synthase (EC 4.2.1.113), encoded by WP_066015984.1.
- ATP + Coenzyme A + O-Succinylbenzoate → AMP + Diphosphate + O-Succinylbenzoyl-CoA in the cytosol. O-succinylbenzoate-CoA ligase (EC 6.2.1.26), encoded by WP_066015983.1 or WP_066016914.1.
- H+ + O-Succinylbenzoyl-CoA → 1,4-dihydroxy-2-napthoyl-CoA + H2O in the cytosol. 1,4-dihydroxy-2-napthoyl-CoA synthase, encoded by WP_066015985.1.
- 1,4-dihydroxy-2-napthoyl-CoA + H2O → Coenzyme A + 1,4-Dihydroxy-2-naphthoate + H+ in the cytosol. 1,4-dihydroxy-2-napthoyl-CoA thioesterase, no gene assigned.
- O-Succinylbenzoyl-CoA → Coenzyme A + 1,4-Dihydroxy-2-naphthoate in the cytosol. Naphthoate synthase (EC 4.1.3.36), encoded by WP_066014835.1 or WP_066015254.1 or WP_066015985.1.
- ATP + Dehydroglycine + 1-deoxy-D-xylulose 5-phosphate + H+ + IscS with bound sulfur + Nicotinamide adenine dinucleotide phosphate - reduced → 4-Methyl-5-(2-phosphoethyl)-thiazole + AMP + CO2 + 2 H2O + IscS sulfur acceptor protein + Nicotinamide adenine dinucleotide phosphate + Diphosphate in the cytosol. Thiazole phosphate synthesis, encoded by WP_066014643.1 and WP_066016305.1 and WP_066017091.1 and WP_066017093.1 and WP_066017556.1.
- L-Cysteine + IscS sulfur acceptor protein → L-Alanine + IscS with bound sulfur in the cytosol. ISC Cysteine desulfuration, encoded by WP_066016305.1.
- [2Fe-1S] desulfurated iron-sulfur cluster + IscS with bound sulfur + IscU scaffold protein → 4 H+ + IscS sulfur acceptor protein + IscU with bound [2Fe-2S] cluster in the cytosol. ISC [2Fe-2S] regeneration, encoded by WP_066016291.1 and WP_066016305.1.
- Flavin adenine dinucleotide reduced + 2 Fe2+ + 2 IscS with bound sulfur + IscU with bound [2Fe-2S] cluster → Flavin adenine dinucleotide oxidized + 6 H+ + 2 IscS sulfur acceptor protein + IscU with two bound [2Fe-2S] clusters in the cytosol. ISC [2Fe-2S] Synthesis II, encoded by WP_066016213.1 and WP_066016291.1 and WP_066016305.1.
- Flavin adenine dinucleotide reduced + 2 H+ + IscU with two bound [2Fe-2S] clusters → Flavin adenine dinucleotide oxidized + IscU with bound [4Fe-4S] cluster in the cytosol. ISC [4Fe-4S] Reduction, encoded by WP_066016291.1.
- 4 H+ + IscU with bound [4Fe-4S] cluster → [4Fe-4S] iron-sulfur cluster + IscU scaffold protein in the cytosol. ISC [4Fe-4S] Transfer, encoded by WP_066016291.1 and WP_066016292.1.
- [4Fe-4S] iron-sulfur cluster + 2 S-Adenosyl-L-methionine + H+ + Nicotinamide adenine dinucleotide + Octanoate (protein bound) → [2Fe-2S] iron-sulfur cluster + 2 5'-Deoxyadenosine + 2 Fe2+ + Lipoate (protein bound) + 2 L-Methionine + Nicotinamide adenine dinucleotide - reduced in the cytosol. Lipoate synthase, encoded by WP_066013381.1.
- [2Fe-2S] iron-sulfur cluster + S-Adenosyl-L-methionine + Dethiobiotin → [2Fe-1S] desulfurated iron-sulfur cluster + Biotin + 5'-Deoxyadenosine + H+ + L-Methionine in the cytosol. Biotin synthase, encoded by WP_066014267.1.
- Dethiobiotin + 2 Sulfur ⇌ Biotin + Hydrogen sulfide in the cytosol. Biotin synthase (EC 2.8.1.6), no gene assigned.
- 5'-Deoxyadenosine + H2O → 5'-deoxyribose + Adenine in the cytosol. 5'-deoxyadenosine nuclosidase, no gene assigned.
- Fe2+ + Protoporphyrin → 2 H+ + Protoheme in the cytosol. Ferrochelatase (EC 4.99.1.1), encoded by WP_066013090.1.
- Fe2+ + Sirohydrochlorin → 3 H+ + Siroheme in the cytosol. Sirohydrochlorin ferrochelatase (EC 4.99.1.4), encoded by WP_066017467.1.
- 4 H+ + IscU with bound [2Fe-2S] cluster → [2Fe-2S] iron-sulfur cluster + IscU scaffold protein in the cytosol. ISC [2Fe-2S] Transfer, encoded by WP_066016291.1 and WP_066016292.1.
- IscS with bound sulfur + MoaD Protein with bound AMP + Nicotinamide adenine dinucleotide - reduced → AMP + IscS sulfur acceptor protein + MoaD Protein with thiocarboxylate + Nicotinamide adenine dinucleotide in the cytosol. MoaD sulfuration (nadh, assumed), encoded by WP_066016305.1 and WP_066017594.1.
- Cyclic pyranopterin monophosphate + Cu2+ + 2 MoaD Protein with thiocarboxylate → 5 H+ + 2 MoaD Protein with carboxylate + Molybdopterin in the cytosol. Molybdopterin synthase, encoded by WP_066017594.1 and WP_066017599.1.
- ATP + H+ + MoaD Protein with carboxylate → MoaD Protein with bound AMP + Diphosphate in the cytosol. Molybdopterin synthase sulfurylase, encoded by WP_066014643.1.
- ATP + H+ + Molybdopterin → Adenylated molybdopterin + Diphosphate in the cytosol. Molybdopterin adenylyltransferase (EC 2.7.7.75), encoded by WP_066017593.1.
- Molybdenum cofactor + Adenylated molybdopterin → AMP + Bis-molybdenum cofactor + Cu2+ in the cytosol. Bis-molybdenum cofactor synthase, encoded by WP_066015583.1.
- Bis-molybdenum cofactor + GTP + H+ → Bis-molybdopterin mono-guanine dinucleotide + Diphosphate in the cytosol. Bis-molybdopterin guanine dinucleotide synthase (single GDP), encoded by WP_066017592.1.
- Bis-molybdopterin mono-guanine dinucleotide + GTP + H+ → Bis-molybdopterin guanine dinucleotide + Diphosphate in the cytosol. Bis-molybdopterin guanine dinucleotide synthase, encoded by WP_066017592.1.
- 2 H+ + Molybdate + Adenylated molybdopterin → AMP + Cu2+ + H2O + Molybdenum cofactor in the cytosol. Molybdenum cofactor synthase, encoded by WP_066015583.1.
- 2-Demethylmenaquinone 8 + S-Adenosyl-L-methionine → S-Adenosyl-L-homocysteine + H+ + Menaquinone 8 in the cytosol. S-adenosylmethione:2-demethylmenaquinone methyltransferase, encoded by WP_066014131.1 or WP_066015910.1.
- 5-amino-1-(5-phospho-D-ribosyl)imidazole + H2O → 4-Amino-2-methyl-5-phosphomethylpyrimidine + 2 Formate + 4 H+ in the cytosol. 4-amino-2-methyl-5-phosphomethylpyrimidine synthetase, encoded by WP_066016052.1.
- 4-Amino-2-methyl-5-phosphomethylpyrimidine + ATP → 2-Methyl-4-amino-5-hydroxymethylpyrimidine diphosphate + ADP in the cytosol. Phosphomethylpyrimidine kinase (EC 2.7.4.7), encoded by WP_066014966.1 or WP_066016717.1.
- 5-amino-1-(5-phospho-D-ribosyl)imidazole + H2O + Nicotinamide adenine dinucleotide → 4-Amino-2-methyl-5-phosphomethylpyrimidine + 2 Formate + 3 H+ + Nicotinamide adenine dinucleotide - reduced in the cytosol. 4-amino-2-methyl-5-phosphomethylpyrimidine synthetase, encoded by WP_066016052.1.
- L-Aspartate + O2 → H+ + Hydrogen peroxide + Iminoaspartate in the cytosol. L-aspartate oxidase (EC 1.4.3.16), encoded by WP_066013236.1.
- Dihydroxyacetone phosphate + Iminoaspartate → 2 H2O + Phosphate + Quinolinate in the cytosol. Quinolinate synthase (EC 2.5.1.72), encoded by WP_066018267.1.
- 2 H+ + 5-Phospho-alpha-D-ribose 1-diphosphate + Quinolinate → CO2 + Nicotinate D-ribonucleotide + Diphosphate in the cytosol. Nicotinate-nucleotide diphosphorylase (carboxylating) (EC 2.4.2.19), encoded by WP_066017478.1.
- L-Cysteine + Dethiobiotin → L-Alanine + Biotin + 2 H+ in the cytosol. Biotin synthase (ala-L producing), encoded by WP_066014267.1.
- S-Adenosyl-L-methionine + Dethiobiotin + Sulfur → Biotin + 5'-Deoxyadenosine + H+ + L-Methionine in the cytosol. Biotin synthase (EC 2.8.1.6), encoded by WP_066014267.1.
- Chorismate → 4-Hydroxybenzoate + Pyruvate in the cytosol. Chorismate pyruvate lyase (EC 4.1.3.40), encoded by WP_066015238.1.
- GTP + H2O → Cyclic pyranopterin monophosphate + Diphosphate in the cytosol. Cyclic pyranopterin monophosphate synthase (EC 4.1.99.18), encoded by WP_020582313.1 and WP_066015582.1.
- D-Ribulose 5-phosphate → 3,4-dihydroxy-2-butanone 4-phosphate + Formate + H+ in the cytosol. 3,4-Dihydroxy-2-butanone-4-phosphate synthase (EC 4.1.99.12), encoded by WP_066016000.1.
- 4-(1-D-Ribitylamino)-5-aminouracil + 3,4-dihydroxy-2-butanone 4-phosphate → 6,7-Dimethyl-8-(1-D-ribityl)lumazine + 2 H2O + Phosphate in the cytosol. Riboflavin synthase (EC 2.5.1.78), encoded by WP_066014066.1 or WP_066017187.1.
- 2 6,7-Dimethyl-8-(1-D-ribityl)lumazine → 4-(1-D-Ribitylamino)-5-aminouracil + Riboflavin in the cytosol. Riboflavin synthase (EC 2.5.1.9), encoded by WP_066014066.1.
- ATP + Riboflavin → ADP + FMN + H+ in the cytosol. Riboflavin kinase (EC 2.7.1.26), encoded by WP_066013454.1 or WP_066016483.1.
- ATP + FMN + H+ → Flavin adenine dinucleotide oxidized + Diphosphate in the cytosol. FMN adenylyltransferase (EC 2.7.7.2), encoded by WP_066016483.1.
- FMN + H+ + Nicotinamide adenine dinucleotide - reduced → Reduced FMN + Nicotinamide adenine dinucleotide in the cytosol. FMN reductase (EC 1.5.1.42), encoded by WP_066016926.1 or WP_066016938.1.
- D-Erythrose 4-phosphate + H2O + Nicotinamide adenine dinucleotide ⇌ 4-Phospho-D-erythronate + 2 H+ + Nicotinamide adenine dinucleotide - reduced in the cytosol. Erythrose 4-phosphate dehydrogenase (EC 1.2.1.72), encoded by WP_066016123.1 or WP_066017553.1.
- 4-Phospho-D-erythronate + Nicotinamide adenine dinucleotide ⇌ H+ + Nicotinamide adenine dinucleotide - reduced + 2-Oxo-3-hydroxy-4-phosphobutanoate in the cytosol. Erythronate 4-phosphate (4per) dehydrogenase (EC 1.1.1.290), encoded by WP_066013588.1.
- L-Glutamate + 2-Oxo-3-hydroxy-4-phosphobutanoate ⇌ 2-Oxoglutarate + O-Phospho-4-hydroxy-L-threonine in the cytosol. O-Phospho-4-hydroxy-L-threonine:2-oxoglutarate aminotransferase (EC 2.6.1.52), encoded by WP_083232364.1.
- 2-Oxoglutarate + H+ + Isochorismate → 2-succinyl-5-enolpyruvyl-6-hydroxy-3-cyclohexene-1-carboxylate + CO2 in the cytosol. 2-succinyl-5-enolpyruvyl-6-hydroxy-3-cyclohexene-1-carboxylate synthase (EC 2.2.1.9), encoded by WP_066015987.1.
- 2-succinyl-5-enolpyruvyl-6-hydroxy-3-cyclohexene-1-carboxylate → 2-Succinyl-6-hydroxy-2,4-cyclohexadiene-1-carboxylate + Pyruvate in the cytosol. 2-succinyl-6-hydroxy-2,4-cyclohexadiene 1-carboxylate synthase (EC 4.2.99.20), encoded by WP_066015986.1.
- H2O + O-Phospho-4-hydroxy-L-threonine → 4-Hydroxy-L-threonine + Phosphate in the cytosol. 4-Hydroxy-L-threonine synthase (EC 4.2.3.1), encoded by WP_066016318.1.
- Flavin adenine dinucleotide oxidized + H+ + Nicotinamide adenine dinucleotide - reduced → Flavin adenine dinucleotide reduced + Nicotinamide adenine dinucleotide in the cytosol. FAD reductase (EC 1.5.1.45), encoded by WP_066016616.1 or WP_066016926.1.
- Flavin adenine dinucleotide reduced + 2 Fe3+ → Flavin adenine dinucleotide oxidized + 2 Fe2+ + 2 H+ in the cytosol. Fe(III) reduction, encoded by WP_066016926.1.
- ATP + L-Cysteine + L-Glutamate → ADP + Gamma-L-Glutamyl-L-cysteine + H+ + Phosphate in the cytosol. Gamma-glutamylcysteine synthetase (EC 6.3.2.2), encoded by WP_066015534.1.
- ATP + Gamma-L-Glutamyl-L-cysteine + Glycine → ADP + Reduced glutathione + H+ + Phosphate in the cytosol. Glutathione synthetase (EC 6.3.2.3), encoded by WP_066014393.1 or WP_066016798.1.
- Formaldehyde + Reduced glutathione ⇌ Hydroxymethylglutathione in the cytosol. Formaldehyde glutathione ligase (spontaneous) (EC 4.4.1.22), spontaneous (no gene).
- Hydroxymethylglutathione + Nicotinamide adenine dinucleotide ⇌ S-Formylglutathione + H+ + Nicotinamide adenine dinucleotide - reduced in the cytosol. Formaldehyde dehydrogenase (EC 1.1.1, 1.1.1.284), encoded by WP_066014766.1 or WP_066015187.1.
- S-Formylglutathione + H2O → Formate + Reduced glutathione + H+ in the cytosol. S-Formylglutathione hydralase (EC 3.1.2.12), encoded by WP_066015188.1.
- Oxidized glutathione + H+ + Nicotinamide adenine dinucleotide phosphate - reduced ⇌ 2 Reduced glutathione + Nicotinamide adenine dinucleotide phosphate in the cytosol. Glutathione oxidoreductase (EC 1.8.1.7), encoded by WP_066018436.1.
- GTP + H2O → 2-Amino-4-hydroxy-6-(erythro-1,2,3-trihydroxypropyl)dihydropteridine triphosphate + Formate + H+ in the cytosol. GTP cyclohydrolase I (EC 3.5.4.16), encoded by WP_066014916.1.
- 2-Amino-4-hydroxy-6-(erythro-1,2,3-trihydroxypropyl)dihydropteridine triphosphate + H2O → Dihydroneopterin monophosphate + H+ + Diphosphate in the cytosol. Dihydroneopterin triphosphate pyrophosphatase (EC 3.6.1.67), encoded by WP_066012995.1 or WP_066014003.1 or WP_066014532.1 or WP_066014545.1 or WP_066014583.1 or WP_066016819.1.
- Dihydroneopterin monophosphate + H2O → Dihydroneopterin + Phosphate in the cytosol. Dihydroneopterin monophosphate dephosphorylase (EC 3.6.1.-), encoded by WP_066014532.1 or WP_066014583.1 or WP_066015619.1 or WP_066016819.1.
- Dihydroneopterin ⇌ 6-hydroxymethyl dihydropterin + Glycolaldehyde in the cytosol. Dihydroneopterin aldolase reversible (EC 4.1.2.25), encoded by WP_083232753.1.
- 6-hydroxymethyl dihydropterin + ATP → 6-hydroxymethyl-dihydropterin pyrophosphate + AMP + H+ in the cytosol. 6-hydroxymethyl-dihydropterin pyrophosphokinase (EC 2.7.6.3), encoded by WP_066015377.1.
- GTP + 3 H2O → 2,5-Diamino-6-(ribosylamino)-4-(3H)-pyrimidinone 5'-phosphate + Formate + 2 H+ + Diphosphate in the cytosol. GTP cyclohydrolase II (25drapp) (EC 3.5.4.25), encoded by WP_066016005.1.
- 2,5-Diamino-6-(ribosylamino)-4-(3H)-pyrimidinone 5'-phosphate + H+ + H2O → 5-Amino-6-(5'-phosphoribosylamino)uracil + Ammonium in the cytosol. Diaminohydroxyphosphoribosylaminopryrimidine deaminase (25drapp) (EC 3.5.4.26), no gene assigned.
- 5-Amino-6-(5'-phosphoribosylamino)uracil + H+ + Nicotinamide adenine dinucleotide phosphate - reduced → 5-Amino-6-(5'-phosphoribitylamino)uracil + Nicotinamide adenine dinucleotide phosphate in the cytosol. 5-amino-6-(5-phosphoribosylamino)uracil reductase (EC 1.1.1.193), encoded by WP_066015999.1.
- 5-Amino-6-(5'-phosphoribitylamino)uracil + H2O → 4-(1-D-Ribitylamino)-5-aminouracil + Phosphate in the cytosol. Pyrimidine phosphatase (EC 3.1.3.-), encoded by WP_066014306.1.
- ATP + GTP → AMP + Guanosine 3'-diphosphate 5'-triphosphate + H+ in the cytosol. GTP diphosphokinase (EC 2.7.6.5), encoded by WP_066013207.1.
- Guanosine 3'-diphosphate 5'-triphosphate + H2O → H+ + Phosphate + Guanosine 3',5'-bis(diphosphate) in the cytosol. Guanosine-5'-triphosphate,3'-diphosphate diphosphatase (EC 3.6.1.40), encoded by WP_066013763.1 or WP_066016922.1.
- H2O + Guanosine 3',5'-bis(diphosphate) → GDP + Diphosphate in the cytosol. Guanosine-3',5'-bis(diphosphate) 3'-diphosphatase (EC 3.1.7.2), encoded by WP_066016901.1.
- 4-Methyl-5-(2-hydroxyethyl)-thiazole + ATP → 4-Methyl-5-(2-phosphoethyl)-thiazole + ADP + H+ in the cytosol. Hydroxyethylthiazole kinase (EC 2.7.1.50), encoded by WP_083232896.1.
- 4-Amino-5-hydroxymethyl-2-methylpyrimidine + ATP → 4-Amino-2-methyl-5-phosphomethylpyrimidine + ADP + H+ in the cytosol. Hydroxymethylpyrimidine kinase (ATP) (EC 2.7.1.49), encoded by WP_066013963.1 or WP_066014966.1 or WP_066015412.1 or WP_066016717.1.
- Chorismate ⇌ Isochorismate in the cytosol. Isochorismate synthase (EC 5.4.4.2), encoded by WP_083232635.1.
- H+ + Octanoyl-ACP (n-C8:0ACP) → Acyl carrier protein + Octanoate (protein bound) in the cytosol. Lipoyl(octanoyl) transferase, encoded by WP_066013380.1.
- 3-Methyl-2-oxobutanoate + H2O + 5,10-Methylenetetrahydrofolate → 2-Dehydropantoate + 5,6,7,8-Tetrahydrofolate in the cytosol. 3-methyl-2-oxobutanoate hydroxymethyltransferase (EC 2.1.2.11), encoded by WP_066015378.1.
- 2-Dehydropantoate + H+ + Nicotinamide adenine dinucleotide phosphate - reduced → Nicotinamide adenine dinucleotide phosphate + (R)-Pantoate in the cytosol. 2-dehydropantoate 2-reductase (EC 1.1.1.169), encoded by WP_066017473.1.
- Beta-Alanine + ATP + (R)-Pantoate → AMP + H+ + (R)-Pantothenate + Diphosphate in the cytosol. Pantothenate synthase (EC 6.3.2.1), encoded by WP_066015379.1.
- ATP + (R)-Pantothenate → D-4'-Phosphopantothenate + ADP + H+ in the cytosol. Pantothenate kinase (EC 2.7.1.33), encoded by WP_066016055.1.
- D-4'-Phosphopantothenate + CTP + L-Cysteine → N-((R)-4-Phosphopantothenoyl)-L-cysteine + CMP + H+ + Diphosphate in the cytosol. Phosphopantothenate-cysteine ligase (EC 6.3.2.5), encoded by WP_066015762.1.
- N-((R)-4-Phosphopantothenoyl)-L-cysteine + H+ → CO2 + Pantetheine 4'-phosphate in the cytosol. Phosphopantothenoylcysteine decarboxylase (EC 4.1.1.36), encoded by WP_066015762.1.
- ATP + H+ + Pantetheine 4'-phosphate → Dephospho-CoA + Diphosphate in the cytosol. Pantetheine-phosphate adenylyltransferase (EC 2.7.7.3), encoded by WP_066017199.1.
- ATP + Dephospho-CoA → ADP + Coenzyme A + H+ in the cytosol. Dephospho-CoA kinase (EC 2.7.1.24), encoded by WP_066017903.1.
- H2O + Nicotinamide adenine dinucleotide → AMP + 2 H+ + NMN in the cytosol. NAD diphosphatase (EC 3.6.1.9), encoded by WP_066013737.1 or WP_083232603.1.
- ATP + H+ + NMN → Nicotinamide adenine dinucleotide + Diphosphate in the cytosol. Nicotinamide-nucleotide adenylyltransferase (EC 2.7.7.18), encoded by WP_066015755.1.
- ATP + Nicotinamide adenine dinucleotide → ADP + H+ + Nicotinamide adenine dinucleotide phosphate in the cytosol. NAD kinase (EC 2.7.1.23), encoded by WP_066014311.1.
- ATP + Deamino-NAD+ + Ammonium → AMP + H+ + Nicotinamide adenine dinucleotide + Diphosphate in the cytosol. NAD synthase (nh3) (EC 6.3.1.5), encoded by WP_066017902.1.
- H2O + Nicotinamide → Nicotinate + Ammonium in the cytosol. Nicotinamidase (EC 3.5.1.19), encoded by WP_066014756.1.
- ATP + H2O + Nicotinate + 5-Phospho-alpha-D-ribose 1-diphosphate → ADP + Nicotinate D-ribonucleotide + Phosphate + Diphosphate in the cytosol. Nicotinic acid mononucleotide pyrophosphorylase (EC 6.3.4.21), encoded by WP_066014757.1.
- ATP + Pyridoxamine → ADP + H+ + Pyridoxamine 5'-phosphate in the cytosol. Pyridoxamine kinase (EC 2.7.1.35), encoded by WP_066013963.1.
- ATP + N Ribosylnicotinamide C11H15N2O5 → ADP + H+ + NMN in the cytosol. Ribosylnicotinamide kinase (EC 2.7.1.22), encoded by WP_066013456.1.
- S-Adenosyl-L-methionine + Nicotinamide adenine dinucleotide phosphate - reduced + L-Tyrosine → P-Cresol + 5'-Deoxyadenosine + Dehydroglycine + H+ + L-Methionine + Nicotinamide adenine dinucleotide phosphate in the cytosol. Tyrosine lyase (EC 4.1.99.19), encoded by WP_066017092.1.
- Coproporphyrinogen III + 2 H+ + O2 → 2 CO2 + 2 H2O + Protoporphyrinogen IX in the cytosol. Coproporphyrinogen oxidase (O2 required) (EC 1.3.3.3), encoded by WP_066014101.1 or WP_066016038.1.
- 1.5 O2 + Protoporphyrinogen IX → 3 H2O + Protoporphyrin in the cytosol. Protoporphyrinogen oxidase (aerobic) (EC 1.3.3.4), encoded by WP_066013085.1 or WP_066015328.1 or WP_066017302.1.
- 3 Fumarate + Protoporphyrinogen IX → Protoporphyrin + 3 Succinate in the cytosol. Protoporphyrinogen oxidase (anaerobic) (EC 1.3.3.4), encoded by WP_066017302.1.
- 2 S-Adenosyl-L-methionine + Coproporphyrinogen III → 2 CO2 + 2 5'-Deoxyadenosine + 2 L-Methionine + Protoporphyrinogen IX in the cytosol. Oxygen Independent coproporphyrinogen-III oxidase (EC 1.3.99.22), encoded by WP_066014101.1 or WP_066014603.1 or WP_066015523.1.
- L-Glutamate 1-semialdehyde ⇌ 5-Amino-4-oxopentanoate in the cytosol. Glutamate-1-semialdehyde aminotransferase (EC 5.4.3.8), encoded by WP_066014964.1.
- 2 5-Amino-4-oxopentanoate → H+ + 2 H2O + Porphobilinogen in the cytosol. Porphobilinogen synthase (EC 4.2.1.24), encoded by WP_066014526.1.
- H2O + 4 Porphobilinogen → Hydroxymethylbilane + 4 Ammonium in the cytosol. Hydroxymethylbilane synthase (EC 4.3.1.8), encoded by WP_066015539.1.
- Hydroxymethylbilane → H2O + Uroporphyrinogen III in the cytosol. Uroporphyrinogen-III synthase (EC 4.2.1.75), encoded by WP_083232588.1.
- 2 S-Adenosyl-L-methionine + Uroporphyrinogen III → 2 S-Adenosyl-L-homocysteine + Dihydrosirohydrochlorin + H+ in the cytosol. Uroporphyrinogen methyltransferase (EC 2.1.1.107), encoded by WP_066017467.1 or WP_083232587.1.
- Dihydrosirohydrochlorin + Nicotinamide adenine dinucleotide → H+ + Nicotinamide adenine dinucleotide - reduced + Sirohydrochlorin in the cytosol. Sirohydrochlorin dehydrogenase (NAD) (EC 1.3.1.76), encoded by WP_066017467.1.
- 4 H+ + Uroporphyrinogen III → 4 CO2 + Coproporphyrinogen III in the cytosol. Uroporphyrinogen decarboxylase (uroporphyrinogen III) (EC 4.1.1.37), encoded by WP_066015512.1.
- L-Glutamyl-tRNA(Glu) + H+ + Nicotinamide adenine dinucleotide phosphate - reduced → L-Glutamate 1-semialdehyde + Nicotinamide adenine dinucleotide phosphate + TRNA (Glu) in the cytosol. Glutamyl-tRNA reductase (EC 1.2.1.70), encoded by WP_066013082.1.
- ATP + L-Glutamate + TRNA (Glu) → AMP + L-Glutamyl-tRNA(Glu) + Diphosphate in the cytosol. Glutamyl-tRNA synthetase (EC 6.1.1.24), encoded by WP_066015259.1 or WP_066017340.1.

Genes: WP_066016318.1, WP_066016804.1, WP_066016805.1, WP_066016508.1, WP_066014131.1, WP_066015910.1, WP_066016052.1, WP_066015999.1, WP_066013236.1, WP_066015583.1, WP_066017592.1, WP_066014267.1, WP_066013075.1, WP_066015238.1, WP_020582313.1, WP_066015582.1, WP_066014101.1, WP_066016038.1, WP_066014603.1, WP_066015523.1, WP_066016000.1, WP_066017308.1, WP_066017557.1, WP_066014225.1, WP_083232386.1, WP_066015985.1, WP_083232753.1, WP_066017430.1, WP_066016007.1, WP_066013179.1, WP_066014532.1, WP_066014583.1, WP_066015619.1, WP_066016819.1, WP_066012995.1, WP_066014003.1, WP_066014545.1, WP_066017903.1, WP_066017473.1, WP_066015032.1, WP_066016006.1, WP_066016123.1, WP_066017553.1, WP_066016616.1, WP_066016926.1, WP_066014766.1, WP_066015187.1, WP_066013090.1, WP_066016483.1, WP_066016938.1, WP_066014964.1, WP_066015534.1, WP_066013082.1, WP_066015259.1, WP_066017340.1, WP_066018436.1, WP_066014393.1, WP_066016798.1, WP_066014916.1, WP_066016005.1, WP_066013763.1, WP_066016922.1, WP_066013207.1, WP_083232561.1, WP_066013543.1, WP_083232896.1, WP_066015539.1, WP_066013963.1, WP_066014966.1, WP_066015412.1, WP_066016717.1, WP_066015377.1, WP_066016291.1, WP_066016305.1, WP_066016213.1, WP_066016292.1, WP_083232635.1, WP_066017188.1, WP_066016487.1, WP_066013380.1, WP_066013381.1, WP_066013930.1, WP_066015348.1, WP_066016281.1, WP_066016282.1, WP_066017594.1, WP_066015378.1, WP_066017593.1, WP_066017599.1, WP_066014643.1, WP_066013737.1, WP_083232603.1, WP_066014311.1, WP_066017902.1, WP_066014757.1, WP_066015755.1, WP_066014756.1, WP_066017478.1, WP_066014835.1, WP_066015254.1, WP_066014160.1, WP_083232364.1, WP_066016925.1, WP_066014133.1, WP_066015987.1, WP_066015379.1, WP_066014718.1, WP_066017110.1, WP_066014088.1, WP_066013217.1, WP_066015406.1, WP_066013588.1, WP_066014306.1, WP_066016055.1, WP_066014526.1, WP_066015762.1, WP_066016901.1, WP_066013085.1, WP_066015328.1, WP_066017302.1, WP_066017199.1, WP_066016632.1, WP_066018267.1, WP_066013454.1, WP_066014066.1, WP_066017187.1, WP_066013456.1, WP_066015188.1, WP_066015986.1, WP_066017467.1, WP_066015983.1, WP_066016914.1, WP_066015984.1, WP_066016012.1, WP_066016412.1, WP_066017092.1, WP_066017093.1, WP_066017556.1, WP_066017091.1, WP_066015034.1, WP_083232587.1, WP_083232588.1, WP_066015512.1